Pathway: Taurine and hypotaurine metabolism - Myotis davidii (David's myotis)
KEGG pathway myd00430
Organism: Myotis davidii (David's myotis) (Eukaryotes > Animals > Mammals > Chiroptera)
The steps and any description are KEGG's general ones. This genome's genes are matched to them by orthology.
Class: Metabolism > Metabolism of other amino acids

## Reactions
* L-Cysteine => 3-Sulfino-L-alanine. L-Cysteine + Oxygen <=> 3-Sulfino-L-alanine (R00893, EC 1.13.11.20). Catalysed by cysteine dioxygenase: CDO1 (102772725).
* L-Cysteate => Taurine. L-Cysteate <=> Taurine + CO2 (R01682, EC 4.1.1.15, 4.1.1.29). Catalysed by glutamate decarboxylase: GAD2 (102759142), GAD1 (102764932); sulfinoalanine decarboxylase / aspartate 1-decarboxylase: GADL1 (102752935), CSAD (102754688).
* Taurine => 5-L-Glutamyl-taurine. (5-L-Glutamyl)-peptide + Taurine <=> Peptide + 5-L-Glutamyl-taurine (R01687, EC 2.3.2.2). Catalysed by gamma-glutamyltranspeptidase / glutathione hydrolase: GGT6 (102752363), GGT7 (102765031); gamma-glutamyltranspeptidase / glutathione hydrolase / leukotriene-C4 hydrolase: 102760265, GGT5 (102760559).
* Taurine => Taurocholate. Choloyl-CoA + Taurine <=> CoA + Taurocholate (R03720, EC 2.3.1.65). Catalysed by bile acid-CoA:amino acid N-acyltransferase: 102764710, 102764048.
* 3-Sulfino-L-alanine => Hypotaurine. 3-Sulfino-L-alanine <=> Hypotaurine + CO2 (R02466, EC 4.1.1.15, 4.1.1.29). Catalysed by glutamate decarboxylase: GAD2, GAD1; sulfinoalanine decarboxylase / aspartate 1-decarboxylase: GADL1, CSAD.
* Hypotaurine => Taurine. Hypotaurine + NADPH + H+ + Oxygen <=> Taurine + NADP+ + H2O (R12959, EC 1.8.1.-). Catalysed by dimethylaniline monooxygenase (N-oxide forming) / hypotaurine monooxygenase: FMO1 (102756302), FMO3 (102755753), FMO5 (102751999), FMO2 (102756035).
* Cysteamine => Hypotaurine. Cysteamine + Oxygen <=> Hypotaurine (R02467, EC 1.13.11.19). Catalysed by cysteamine dioxygenase: ADO (102761687).

## Compounds on the reference map, across all species
Pyruvate; Acetyl-CoA; L-Glutamate; 2-Oxoglutarate; Acetate; L-Alanine; Acetaldehyde; Sulfite; L-Cysteine; Acetyl phosphate; Taurine; L-Cysteate; Hypotaurine; Sulfoacetaldehyde; 3-Sulfino-L-alanine; Cysteamine; Taurocyamine; N-Phosphotaurocyamine; Taurocholate; 2-Hydroxyethanesulfonate; 5-L-Glutamyl-taurine; Aminoacetaldehyde; Sulfoacetate; Sulfoacetyl-CoA

## Related pathways
* Cysteine and methionine metabolism; Glutathione metabolism; Pyruvate metabolism; Sulfur metabolism
